Pathway: Pyrimidine metabolism - Austrofundulus limnaeus (annual killifish)
KEGG pathway alim00240
Organism: Austrofundulus limnaeus (annual killifish) (Eukaryotes > Animals > Fishes > other Teleostei)
Genes are placed on KEGG's reference pathway by orthology. The organism may not use every step.
Class: Metabolism > Nucleotide metabolism

[Pyrimidine degradation, uracil => beta-alanine, thymine => 3-aminoisobutanoate (module M00046, complete in this genome)]
1) Uracil <=> 5,6-Dihydrouracil. 5,6-Dihydrouracil + NADP+ <=> Uracil + NADPH + H+ (R00978, EC 1.3.1.2). Catalysed by dihydropyrimidine dehydrogenase (NADP+): dpydb (106524919).
2) 5,6-Dihydrouracil <=> 3-Ureidopropionate. 5,6-Dihydrouracil + H2O <=> 3-Ureidopropionate (R02269, EC 3.5.2.2). Catalysed by dihydropyrimidinase: dpys (106523615).
3) 3-Ureidopropionate => beta-Alanine. 3-Ureidopropionate + H2O <=> beta-Alanine + CO2 + Ammonia (R00905, EC 3.5.1.6). Catalysed by beta-ureidopropionase: upb1 (106527484).
4) New starting compound: Thymine <=> (R)-5,6-Dihydrothymine. (R)-5,6-Dihydrothymine + NADP+ <=> Thymine + NADPH + H+ (R01415, EC 1.3.1.2). Catalysed by dihydropyrimidine dehydrogenase (NADP+): dpydb.
5) (R)-5,6-Dihydrothymine <=> (R)-3-Ureidoisobutyrate. (R)-5,6-Dihydrothymine + H2O <=> (R)-3-Ureidoisobutyrate (R03055, EC 3.5.2.2). Catalysed by dihydropyrimidinase: dpys.
6) (R)-3-Ureidoisobutyrate => (R)-3-Amino-2-methylpropanoate. (R)-3-Ureidoisobutyrate + H2O <=> (R)-3-Amino-2-methylpropanoate + CO2 + Ammonia (R04666, EC 3.5.1.6). Catalysed by beta-ureidopropionase: upb1.

[Pyrimidine deoxyribonucleotide biosynthesis, UDP => dTTP (module M00938, complete in this genome)]
1) UDP => dUDP. dUDP + Thioredoxin disulfide + H2O <=> Thioredoxin + UDP (R02018, EC 1.17.4.1). Catalysed by ribonucleoside-diphosphate reductase subunit M1: 106527842, 106516384; ribonucleoside-diphosphate reductase subunit M2: 106511294, rrm2 (106530776), rrm2b (106515853).
2) dUDP <=> dUTP. ATP + dUDP <=> ADP + dUTP (R02331, EC 2.7.4.6). Catalysed by nucleoside-diphosphate kinase: nme3 (106516475), 106524395, nme6 (106525289), nme7 (106527999), 106528082, nme4 (106528168); adenylate/nucleoside-diphosphate kinase: ak9 (106519767).
3) dUTP => dUMP. dUTP + H2O <=> dUMP + Diphosphate (R02100, EC 3.6.1.23). Catalysed by dUTP diphosphatase: 106521628, dut (106530373).
4) dUMP => dTMP. dUMP + 5,10-Methylenetetrahydrofolate <=> Dihydrofolate + dTMP (R02101, EC 2.1.1.45). Catalysed by thymidylate synthase: tyms (106520963).
5) dTMP => dTDP. ATP + dTMP <=> ADP + dTDP (R02094, EC 2.7.4.9). Catalysed by dTMP kinase: dtymk (106532031).
6) dTDP <=> dTTP. ATP + dTDP <=> ADP + dTTP (R02093, EC 2.7.4.6). Catalysed by nucleoside-diphosphate kinase: nme3, 106524395, nme6, nme7, 106528082, nme4; adenylate/nucleoside-diphosphate kinase: ak9.

[Pyrimidine ribonucleotide biosynthesis, UMP => UDP/UTP,CDP/CTP (module M00052, complete in this genome)]
1) UMP <=> UDP. ATP + UMP <=> ADP + UDP (R00158, EC 2.7.4.14). Catalysed by UMP-CMP kinase: cmpk1 (106530400); UMP-CMP kinase 2, mitochondrial: cmpk2 (106521794).
2) UDP <=> UTP. ATP + UDP <=> ADP + UTP (R00156, EC 2.7.4.6). Catalysed by nucleoside-diphosphate kinase: nme3, 106524395, nme6, nme7, 106528082, nme4; adenylate/nucleoside-diphosphate kinase: ak9.
3) UTP => CTP. ATP + UTP + Ammonia <=> ADP + Orthophosphate + CTP (R00571, EC 6.3.4.2). Catalysed by CTP synthase: 106532159, 106523759. Alternatively: ATP + UTP + L-Glutamine + H2O <=> ADP + Orthophosphate + CTP + L-Glutamate (R00573, EC 6.3.4.2). Catalysed by CTP synthase: 106532159, 106523759.
4) CTP <=> CDP. ATP + CDP <=> ADP + CTP (R00570, EC 2.7.4.6). Catalysed by nucleoside-diphosphate kinase: nme3, 106524395, nme6, nme7, 106528082, nme4; adenylate/nucleoside-diphosphate kinase: ak9.

[Deoxyribonucleotide biosynthesis, ADP/GDP/CDP/UDP => dATP/dGTP/dCTP/dUTP (module M00053, complete in this genome)]
1) ADP => dADP. dADP + Thioredoxin disulfide + H2O <=> Thioredoxin + ADP (R02017, EC 1.17.4.1). Catalysed by ribonucleoside-diphosphate reductase subunit M1: 106527842, 106516384; ribonucleoside-diphosphate reductase subunit M2: 106511294, rrm2, rrm2b.
2) dADP => dATP. ATP + dADP <=> ADP + dATP (R01137, EC 2.7.4.6). Catalysed by nucleoside-diphosphate kinase: nme3, 106524395, nme6, nme7, 106528082, nme4; adenylate/nucleoside-diphosphate kinase: ak9.
3) New starting compound: GDP => dGDP. dGDP + Thioredoxin disulfide + H2O <=> GDP + Thioredoxin (R02019, EC 1.17.4.1). Catalysed by ribonucleoside-diphosphate reductase subunit M1: 106527842, 106516384; ribonucleoside-diphosphate reductase subunit M2: 106511294, rrm2, rrm2b.
4) dGDP => dGTP. ATP + dGDP <=> ADP + dGTP (R01857, EC 2.7.4.6). Catalysed by nucleoside-diphosphate kinase: nme3, 106524395, nme6, nme7, 106528082, nme4; adenylate/nucleoside-diphosphate kinase: ak9.
5) New starting compound: CDP => dCDP. dCDP + Thioredoxin disulfide + H2O <=> Thioredoxin + CDP (R02024, EC 1.17.4.1). Catalysed by ribonucleoside-diphosphate reductase subunit M1: 106527842, 106516384; ribonucleoside-diphosphate reductase subunit M2: 106511294, rrm2, rrm2b.
6) dCDP <=> dCTP. ATP + dCDP <=> ADP + dCTP (R02326, EC 2.7.4.6). Catalysed by nucleoside-diphosphate kinase: nme3, 106524395, nme6, nme7, 106528082, nme4; adenylate/nucleoside-diphosphate kinase: ak9.
7) New starting compound: UDP => dUDP. Reaction R02018 (106527842, 106516384, 106511294, rrm2, rrm2b), as in step 1 of module M00938.
8) dUDP <=> dUTP. Reaction R02331 (nme3, 106524395, nme6, nme7, 106528082, nme4, ak9), as in step 2 of module M00938.

[De novo pyrimidine biosynthesis, glutamine (+ PRPP) => UMP (module M00051, partly present)]
1) L-Glutamine => Carbamoyl phosphate. 2 ATP + L-Glutamine + HCO3- + H2O <=> 2 ADP + Orthophosphate + L-Glutamate + Carbamoyl phosphate (R00575, EC 6.3.5.5). Catalysed by carbamoyl-phosphate synthase / aspartate carbamoyltransferase / dihydroorotase: cad (106530344).
2) Carbamoyl phosphate => N-Carbamoyl-L-aspartate. Carbamoyl phosphate + L-Aspartate <=> Orthophosphate + N-Carbamoyl-L-aspartate (R01397, EC 2.1.3.2). Catalysed by carbamoyl-phosphate synthase / aspartate carbamoyltransferase / dihydroorotase: cad.
3) N-Carbamoyl-L-aspartate <=> (S)-Dihydroorotate. (S)-Dihydroorotate + H2O <=> N-Carbamoyl-L-aspartate (R01993, EC 3.5.2.3). Catalysed by carbamoyl-phosphate synthase / aspartate carbamoyltransferase / dihydroorotase: cad.
4) (S)-Dihydroorotate <=> Orotate. (S)-Dihydroorotate + Quinone <=> Orotate + Hydroquinone (R01868, EC 1.3.5.2). Catalysed by dihydroorotate dehydrogenase: dhodh (106530341).
5) Orotate + 5-Phospho-alpha-D-ribose 1-diphosphate <=> Orotidine 5'-phosphate. Orotidine 5'-phosphate + Diphosphate <=> Orotate + 5-Phospho-alpha-D-ribose 1-diphosphate (R01870, EC 2.4.2.10). Catalysed by uridine monophosphate synthetase: umps (106523164).
6) Orotidine 5'-phosphate => UMP. Orotidine 5'-phosphate <=> UMP + CO2 (R00965, EC 4.1.1.23). Catalysed by uridine monophosphate synthetase: umps.

[Further reactions]
UMP => Uridine. UMP + H2O <=> Uridine + Orthophosphate (R00963, EC 3.1.3.5). Catalysed by 5'-nucleotidase: 106537327, nt5c1bb (106525676), 106519654, nt5c1aa (106526302), 106526683, nt5c2a (106515327), nt5c2b (106518794), nt5m (106527112); 5'-nucleotidase: nt5e (106524222).
Uridine => UMP. ATP + Uridine <=> ADP + UMP (R00964, EC 2.7.1.48). Catalysed by uridine kinase: uck2b (106527179), uckl1b (106523550), 106531224, uck2a (106529302), 106536074, uck1 (106516286), 106534980.
Uracil <=> Pseudouridine 5'-phosphate. Uracil + D-Ribose 5-phosphate <=> Pseudouridine 5'-phosphate + H2O (R01055, EC 4.2.1.70). Catalysed by pseudouridylate synthase / pseudouridine kinase: zgc:136858 (106535370).
Uridine => UMP. UTP + Uridine <=> UDP + UMP (R00967). Catalysed by uridine kinase: uck2b, uckl1b, 106531224, uck2a, 106536074, uck1, 106534980.
Uridine => UMP. GTP + Uridine <=> GDP + UMP (R00968, EC 2.7.1.48). Catalysed by uridine kinase: uck2b, uckl1b, 106531224, uck2a, 106536074, uck1, 106534980.
Uridine => UMP. ITP + Uridine <=> IDP + UMP (R00970). Catalysed by uridine kinase: uck2b, uckl1b, 106531224, uck2a, 106536074, uck1, 106534980.
Uridine <=> Uracil. Uridine + Orthophosphate <=> Uracil + alpha-D-Ribose 1-phosphate (R01876, EC 2.4.2.3). Catalysed by uridine phosphorylase: upp2 (106523309), upp1 (106529475).
Uridine => UMP. dGTP + Uridine <=> dGDP + UMP (R01880). Catalysed by uridine kinase: uck2b, uckl1b, 106531224, uck2a, 106536074, uck1, 106534980.
Uridine => UMP. dTTP + Uridine <=> dTDP + UMP (R02097). Catalysed by uridine kinase: uck2b, uckl1b, 106531224, uck2a, 106536074, uck1, 106534980.
Uridine => UMP. dCTP + Uridine <=> dCDP + UMP (R02327). Catalysed by uridine kinase: uck2b, uckl1b, 106531224, uck2a, 106536074, uck1, 106534980.
Uridine => UMP. dUTP + Uridine <=> dUDP + UMP (R02332). Catalysed by uridine kinase: uck2b, uckl1b, 106531224, uck2a, 106536074, uck1, 106534980.
UDP => UMP. UDP + H2O <=> UMP + Orthophosphate (R00155, EC 3.6.1.5, 3.6.1.6). Catalysed by apyrase: entpd1 (106516616), entpd3 (106514236); ectonucleoside triphosphate diphosphohydrolase 5/6: entpd6 (106528449), 106535213, entpd5a (106520746); soluble calcium-activated nucleotidase 1: cant1a (106518670), cant1b (106521437); ectonucleoside triphosphate diphosphohydrolase 4: entpd4 (106520453).
dUMP => dUDP. ATP + dUMP <=> ADP + dUDP (R02098, EC 2.7.4.9). Catalysed by dTMP kinase: dtymk.
dUMP => Deoxyuridine. dUMP + H2O <=> Deoxyuridine + Orthophosphate (R02102, EC 3.1.3.5, 3.1.3.89). Catalysed by 5'-nucleotidase: 106537327, nt5c1bb, 106519654, nt5c1aa, 106526683, nt5c2a, nt5c2b, nt5m; 5'-deoxynucleotidase: hddc2 (106520025); 5'-nucleotidase: nt5e.
Deoxyuridine => dUMP. ATP + Deoxyuridine <=> ADP + dUMP (R02099, EC 2.7.1.21). Catalysed by thymidine kinase: tk1 (106521439), tk2 (106514890).
Deoxyuridine <=> Uracil. Deoxyuridine + Orthophosphate <=> Uracil + 2-Deoxy-D-ribose 1-phosphate (R02484, EC 2.4.2.3, 2.4.2.4). Catalysed by uridine phosphorylase: upp2, upp1; thymidine phosphorylase: tymp (106511203).
dTMP => Thymidine. dTMP + H2O <=> Thymidine + Orthophosphate (R01569, EC 3.1.3.5, 3.1.3.89). Catalysed by 5'-nucleotidase: 106537327, nt5c1bb, 106519654, nt5c1aa, 106526683, nt5c2a, nt5c2b, nt5m; 5'-deoxynucleotidase: hddc2; 5'-nucleotidase: nt5e.
Thymidine => dTMP. ATP + Thymidine <=> ADP + dTMP (R01567, EC 2.7.1.21). Catalysed by thymidine kinase: tk1, tk2.
Thymidine <=> Thymine + 2-Deoxy-D-ribose 1-phosphate. Thymidine + Orthophosphate <=> Thymine + 2-Deoxy-D-ribose 1-phosphate (R01570, EC 2.4.2.4). Catalysed by thymidine phosphorylase: tymp.
dTDP => dTMP. dTDP + H2O <=> dTMP + Orthophosphate (R02092, EC 3.6.1.5). Catalysed by apyrase: entpd1, entpd3.
dTTP => dTDP. dTTP + H2O <=> dTDP + Orthophosphate (R02095, EC 3.6.1.5). Catalysed by apyrase: entpd1, entpd3.
dTTP => dTMP. dTTP + H2O <=> dTMP + Diphosphate (R11323, EC 3.6.1.9, 3.6.1.-). Catalysed by ectonucleotide pyrophosphatase/phosphodiesterase family member 1/3: enpp1 (106522645), 106530240; putative bifunctional nucleoside triphosphate pyrophosphatase / methyltransferase: asmtl (106524830).
UTP => UDP. UTP + H2O <=> UDP + Orthophosphate (R00159, EC 3.6.1.5). Catalysed by apyrase: entpd1, entpd3.
UTP => UMP. UTP + H2O <=> UMP + Diphosphate (R00662, EC 3.6.1.9, 3.6.1.-). Catalysed by ectonucleotide pyrophosphatase/phosphodiesterase family member 1/3: enpp1, 106530240; putative bifunctional nucleoside triphosphate pyrophosphatase / methyltransferase: asmtl.
CTP => CMP. CTP + H2O <=> CMP + Diphosphate (R00515, EC 3.6.1.9, 3.6.1.-). Catalysed by ectonucleotide pyrophosphatase/phosphodiesterase family member 1/3: enpp1, 106530240; putative bifunctional nucleoside triphosphate pyrophosphatase / methyltransferase: asmtl.
Cytidine => CMP. ATP + Cytidine <=> ADP + CMP (R00513, EC 2.7.1.48). Catalysed by uridine kinase: uck2b, uckl1b, 106531224, uck2a, 106536074, uck1, 106534980.
CMP => Cytidine. CMP + H2O <=> Cytidine + Orthophosphate (R00511, EC 3.1.3.5, 3.1.3.91). Catalysed by 5'-nucleotidase: 106537327, nt5c1bb, 106519654, nt5c1aa, 106526683, nt5c2a, nt5c2b, nt5m; 5'-nucleotidase: nt5e; 7-methylguanosine nucleotidase: nt5c3a (106526893), nt5c3b (106527914).
Cytidine => CMP. UTP + Cytidine <=> UDP + CMP (R00516). Catalysed by uridine kinase: uck2b, uckl1b, 106531224, uck2a, 106536074, uck1, 106534980.
CMP <=> CDP. ATP + CMP <=> ADP + CDP (R00512, EC 2.7.4.14). Catalysed by UMP-CMP kinase: cmpk1; UMP-CMP kinase 2, mitochondrial: cmpk2.
CDP => CMP. CDP + H2O <=> CMP + Orthophosphate (R00514, EC 3.6.1.5). Catalysed by apyrase: entpd1, entpd3.
dCTP => dCMP. dCTP + H2O <=> dCMP + Diphosphate (R01668, EC 3.6.1.12). Catalysed by dCTP diphosphatase: dctpp1 (106526180).
dCMP => dUMP. dCMP + H2O <=> dUMP + Ammonia (R01663, EC 3.5.4.12). Catalysed by dCMP deaminase: dctd (106528433).
dCMP => Deoxycytidine. dCMP + H2O <=> Deoxycytidine + Orthophosphate (R01664, EC 3.1.3.5, 3.1.3.89). Catalysed by 5'-nucleotidase: 106537327, nt5c1bb, 106519654, nt5c1aa, 106526683, nt5c2a, nt5c2b, nt5m; 5'-deoxynucleotidase: hddc2; 5'-nucleotidase: nt5e.
Deoxycytidine => dCMP. ATP + Deoxycytidine <=> ADP + dCMP (R01666, EC 2.7.1.74). Catalysed by deoxycitidine/deoxyadenosine/deoxyguanosine kinase: 106511806, 106528779, dck (106531498).
dCMP <=> dCDP. ATP + dCMP <=> ADP + dCDP (R01665, EC 2.7.4.14). Catalysed by UMP-CMP kinase: cmpk1; UMP-CMP kinase 2, mitochondrial: cmpk2.
2'-Deoxy-5-hydroxymethylcytidine-5'-diphosphate => 2'-Deoxy-5-hydroxymethylcytidine-5'-triphosphate. 2'-Deoxy-5-hydroxymethylcytidine-5'-diphosphate + ATP <=> 2'-Deoxy-5-hydroxymethylcytidine-5'-triphosphate + ADP (R00139, EC 2.7.4.6). Catalysed by nucleoside-diphosphate kinase: nme3, 106524395, nme6, nme7, 106528082, nme4.
Deoxycytidine => Deoxyuridine. Deoxycytidine + H2O <=> Deoxyuridine + Ammonia (R02485, EC 3.5.4.5). Catalysed by cytidine deaminase: cdab (106513338).
Cytidine => CMP. GTP + Cytidine <=> GDP + CMP (R00517, EC 2.7.1.48). Catalysed by uridine kinase: uck2b, uckl1b, 106531224, uck2a, 106536074, uck1, 106534980.
Cytidine => CMP. dATP + Cytidine <=> dADP + CMP (R01548). Catalysed by uridine kinase: uck2b, uckl1b, 106531224, uck2a, 106536074, uck1, 106534980.
Cytidine => Uridine. Cytidine + H2O <=> Uridine + Ammonia (R01878, EC 3.5.4.5). Catalysed by cytidine deaminase: cdab.
Cytidine => CMP. dGTP + Cytidine <=> dGDP + CMP (R02091). Catalysed by uridine kinase: uck2b, uckl1b, 106531224, uck2a, 106536074, uck1, 106534980.
Cytidine => CMP. dCTP + Cytidine <=> dCDP + CMP (R02371). Catalysed by uridine kinase: uck2b, uckl1b, 106531224, uck2a, 106536074, uck1, 106534980.
Cytidine => CMP. dUTP + Cytidine <=> dUDP + CMP (R02372). Catalysed by uridine kinase: uck2b, uckl1b, 106531224, uck2a, 106536074, uck1, 106534980.
CTP => CDP. CTP + H2O <=> CDP + Orthophosphate (R00569, EC 3.6.1.5). Catalysed by apyrase: entpd1, entpd3.
P1,P4-Bis(5'-uridyl) tetraphosphate => UTP. P1,P4-Bis(5'-uridyl) tetraphosphate + H2O <=> UTP + UMP (R00969, EC 3.6.1.17). Catalysed by bis(5'-nucleosidyl)-tetraphosphatase: nudt2 (106523571).
Pseudouridine => Pseudouridine 5'-phosphate. ATP + Pseudouridine <=> ADP + Pseudouridine 5'-phosphate (R03315, EC 2.7.1.83). Catalysed by pseudouridylate synthase / pseudouridine kinase: zgc:136858.

[Compounds on the reference map, across all species]
UDP; DNA; RNA; CMP; CTP; L-Glutamine; UTP; Urea; beta-Alanine; UMP; Uracil; CDP; 5-Phospho-alpha-D-ribose 1-diphosphate; Carbamoyl phosphate; Thymine; Thymidine; 3-Oxopropanoate; dCMP; Orotate; Uridine; (S)-Dihydroorotate; dTDP; dTMP; dUMP; Cytosine; Malonate; 5,6-Dihydrouracil; N-Carbamoyl-L-aspartate; dCTP; dTTP; dUTP; Cytidine; Deoxyuridine; 2-Deoxy-D-ribose 1-phosphate; dCDP; Barbiturate; Deoxycytidine; 3',5'-Cyclic CMP; 3-Hydroxypropanoate; Orotidine 5'-phosphate; Pseudouridine 5'-phosphate; (R)-3-Amino-2-methylpropanoate; dUDP; 3'-UMP; Carbamate; Pseudouridine; Methylmalonate; 2',3'-Cyclic CMP; 2',3'-Cyclic UMP; 5-Methylcytosine; 3-Ureidopropionate; 5-Hydroxymethyldeoxycytidylate; 5-Methylbarbiturate; 3'-CMP; P1,P4-Bis(5'-uridyl) tetraphosphate; 2'-Deoxy-5-hydroxymethylcytidine-5'-diphosphate; 2'-Deoxy-5-hydroxymethylcytidine-5'-triphosphate; 3-Oxo-3-ureidopropanoate; (Z)-3-Ureidoacrylate peracid; (Z)-3-Peroxyaminoacrylate; Aminoacrylate; Ureidoacrylate; 3-Oxo-3-ureidoisobutyrate; (R)-5,6-Dihydrothymine; (R)-3-Ureidoisobutyrate; 3',5'-Cyclic UMP

[Modules complete in this genome]
Pyrimidine degradation, uracil => beta-alanine, thymine => 3-aminoisobutanoate (M00046)
Pyrimidine ribonucleotide biosynthesis, UMP => UDP/UTP,CDP/CTP (M00052)
Deoxyribonucleotide biosynthesis, ADP/GDP/CDP/UDP => dATP/dGTP/dCTP/dUTP (M00053)
Pyrimidine deoxyribonucleotide biosynthesis, UDP => dTTP (M00938)

[Related pathways]
Pentose phosphate pathway; Arginine biosynthesis; Alanine, aspartate and glutamate metabolism; Valine, leucine and isoleucine degradation; beta-Alanine metabolism
